Organism: Desulfuromonas thiophila. Proteins placed by automatic annotation (unreviewed entries).

Sub-pathway: dimethylallyl diphosphate from (2E)-4-hydroxy-3-methylbutenyl diphosphate
Step 1 of 1: 4-hydroxy-3-methylbut-2-enyl diphosphate reductase (EC 1.17.7.4). Genes: ispH (SAMN05661003_11154, A0A1G7CZG7)
  dimethylallyl diphosphate + 2 oxidized [2Fe-2S]-[ferredoxin] + H2O = (2E)-4-hydroxy-3-methylbut-2-enyl diphosphate + 2 reduced [2Fe-2S]-[ferredoxin] + 2 H(+) [RHEA:24825]
  isopentenyl diphosphate + 2 oxidized [2Fe-2S]-[ferredoxin] + H2O = (2E)-4-hydroxy-3-methylbut-2-enyl diphosphate + 2 reduced [2Fe-2S]-[ferredoxin] + 2 H(+) [RHEA:24488]

Pathway: dimethylallyl diphosphate biosynthesis (isoprenoid biosynthesis) in Desulfuromonas thiophila.
